Mismatch repair - Hordeum vulgare subsp. vulgare (domesticated barley)
KEGG pathway hvg03430
Organism: Hordeum vulgare subsp. vulgare (domesticated barley) (Eukaryotes > Plants > Monocots > Grass family)
Derived from the reference map by orthology, which does not show that the pathway is active here.
Class: Genetic Information Processing > Replication and repair

Genes:
- 123447930: DNA polymerase delta subunit 1 [K02327; EC 2.7.7.7]
- 123449800: DNA polymerase delta subunit 2 [K02328]
- 123443961: single-strand DNA-binding protein [K03111]
- 123443095: DNA polymerase delta subunit 3 [K03504]
- 123428323: DNA mismatch repair protein MutS2 [K07456]
- 123401853: replication protein A 70 kDa DNA-binding subunit A-like [K07466]
- 123424396: replication protein A 70 kDa DNA-binding subunit C-like [K07466]
- 123443121: replication protein A 70 kDa DNA-binding subunit C-like [K07466]
- 123449318: replication protein A 70 kDa DNA-binding subunit B-like [K07466]
- 123445574: DNA mismatch repair protein MLH1 [K08734]
- 123428016: DNA mismatch repair protein MSH2 [K08735]
- 123427130: DNA mismatch repair protein MSH3 [K08736]
- 123451897: DNA mismatch repair protein MLH3 [K08739]
- 123432585: DNA ligase 1 [K10747; EC 6.5.1.1, 6.5.1.6, 6.5.1.7]
- 123412767: replication factor C subunit 1 [K10754]
- 123395624: replication factor C subunit 2 [K10755]
- 123401073: DNA mismatch repair protein PMS2 [K10858]
